Organism: Jatropha curcas
Source: PlantRegMap
Method: promoter scan with the factor's binding motif, no further support

Genes with the motif in their promoter (338):
Jcr4S05377.50, Jcr4S00170.180, Jcr4S03411.40, Jcr4S18731.10, Jcr4S21272.30, Jcr4S14622.20, Jcr4S00074.60, Jcr4S12275.50, Jcr4S16256.10, Jcr4S09816.10, Jcr4S07516.10, Jcr4S05285.30, Jcr4S00529.40, Jcr4S21882.10, Jcr4S06626.10, Jcr4S01878.30, Jcr4S24376.10, Jcr4S23870.10, Jcr4S00916.10, Jcr4S00674.50, Jcr4U29057.10, Jcr4S01106.70, Jcr4S03009.20, Jcr4S00271.30, Jcr4S00007.350,
Jcr4S28251.10, Jcr4S03600.50, Jcr4S01213.60, Jcr4S09401.40, Jcr4S00063.20, Jcr4S00816.10, Jcr4S04680.10, Jcr4S10968.10, Jcr4S19297.10, Jcr4S00655.20, Jcr4S02162.30, Jcr4S01496.60, Jcr4S00033.210, Jcr4S06000.30, Jcr4S26771.10, Jcr4S26255.20, Jcr4S16200.30, Jcr4S03236.20, Jcr4S00776.40, Jcr4S00903.10, Jcr4S07143.20, Jcr4S17822.20, Jcr4S09781.20, Jcr4U30732.10, Jcr4S00063.110,
Jcr4S07011.30, Jcr4S00098.80, Jcr4S00466.50, Jcr4S11824.20, Jcr4S01138.30, Jcr4S03464.20, Jcr4U30797.20, Jcr4S00024.120, Jcr4S05052.10, Jcr4S00804.60, Jcr4U31761.10, Jcr4S26642.30, Jcr4S01114.60, Jcr4S02649.30, Jcr4S25100.10, Jcr4S00649.60, Jcr4S07565.10, Jcr4S00004.290, Jcr4S15716.10, Jcr4S00736.40, Jcr4S03211.10, Jcr4S03081.40, Jcr4S01468.20, Jcr4S01291.60, Jcr4S09657.40,
Jcr4S27181.10, Jcr4S09397.10, Jcr4S03175.10, Jcr4U33555.10, Jcr4S09357.20, Jcr4S08821.10, Jcr4S21290.40, Jcr4S01222.60, Jcr4S03082.20, Jcr4S00122.100, Jcr4S01869.60, Jcr4S19049.10, Jcr4S00542.110, Jcr4S02496.20, Jcr4S06719.10, Jcr4S16746.10, Jcr4S00307.40, Jcr4S01340.10, Jcr4S00649.100, Jcr4S00014.60, Jcr4S00031.220, Jcr4U30353.10, Jcr4S28206.10, Jcr4S09372.10, Jcr4S09798.10,
Jcr4S00156.110, Jcr4S15044.20, Jcr4S19708.20, Jcr4S12632.10, Jcr4S05032.20, Jcr4S18869.10, Jcr4S06011.10, Jcr4S03117.10, Jcr4S00275.40, Jcr4S00009.30, Jcr4S03361.40, Jcr4S01797.20, Jcr4S05877.20, Jcr4S00711.70, Jcr4S12815.10, Jcr4S00380.50, Jcr4S00816.20, Jcr4S13195.30, Jcr4S23851.10, Jcr4S06828.40, Jcr4S00629.20, Jcr4S01223.10, Jcr4S02992.30, Jcr4S00967.90, Jcr4S02914.50,
Jcr4S03342.60, Jcr4S01474.40, Jcr4S01162.40, Jcr4S11201.10, Jcr4S02109.30, Jcr4S03252.30, Jcr4S16518.10, Jcr4S16549.10, Jcr4S02344.10, Jcr4S03996.30, Jcr4S01030.100, Jcr4S01652.20, Jcr4S15993.20, Jcr4S00778.60, Jcr4S26971.20, Jcr4S14235.10, Jcr4S16256.20, Jcr4S08373.20, Jcr4S00574.140, Jcr4S03289.30, Jcr4S16978.20, Jcr4S03213.20, Jcr4S05936.20, Jcr4S00297.90, Jcr4S13409.20,
Jcr4S00100.140, Jcr4S01047.30, Jcr4S04393.20, Jcr4S00197.100, Jcr4S05899.40, Jcr4S04262.20, Jcr4S02051.10, Jcr4S00378.100, Jcr4S10126.10, Jcr4S11755.10, Jcr4S01821.30, Jcr4S01285.60, Jcr4S00098.130, Jcr4S25970.10, Jcr4S11276.50, Jcr4S04530.40, Jcr4S08638.30, Jcr4S21291.10, Jcr4S21877.10, Jcr4S02750.50, Jcr4S02943.20, Jcr4S00397.40, Jcr4S22749.10, Jcr4S07944.10, Jcr4S01691.20,
Jcr4S00521.30, Jcr4S03236.30, Jcr4S00372.10, Jcr4S05840.10, Jcr4S01631.30, Jcr4S01106.30, Jcr4S02881.30, Jcr4S00333.60, Jcr4S12984.20, Jcr4S02985.20, Jcr4U32725.10, Jcr4S04894.20, Jcr4S01630.40, Jcr4S10866.10, Jcr4S00433.150, Jcr4S16184.10, Jcr4S01995.20, Jcr4S05415.50, Jcr4S02065.50, Jcr4S09401.30, Jcr4S22009.10, Jcr4S04880.20, Jcr4S00421.70, Jcr4S02166.30, Jcr4S27049.10,
Jcr4S07558.30, Jcr4U31112.10, Jcr4S05933.10, Jcr4S00414.60, Jcr4S08961.10, Jcr4S00003.60, Jcr4S00776.50, Jcr4S03645.20, Jcr4S01441.10, Jcr4S01955.40, Jcr4S00573.80, Jcr4U29914.20, Jcr4S00766.20, Jcr4S09481.10, Jcr4S06246.20, Jcr4S10538.20, Jcr4S04457.20, Jcr4S04647.40, Jcr4S01955.30, Jcr4S04772.40, Jcr4S11847.20, Jcr4S00033.50, Jcr4U30729.10, Jcr4S04633.50, Jcr4S00098.260,
Jcr4U33228.10, Jcr4S02016.20, Jcr4U29119.10, Jcr4S00157.50, Jcr4U30985.10, Jcr4S13133.10, Jcr4S03575.30, Jcr4S26642.20, Jcr4S01346.30, Jcr4S03943.20, Jcr4S06174.40, Jcr4S27633.10, Jcr4S00077.100, Jcr4S00299.80, Jcr4S06390.10, Jcr4S02896.10, Jcr4S19238.10, Jcr4S13321.20, Jcr4S00025.210, Jcr4S26511.10, Jcr4S05156.20, Jcr4S12708.10, Jcr4S07474.10, Jcr4S00793.30, Jcr4S00205.50,
Jcr4S01458.10, Jcr4S00629.120, Jcr4S00256.100, Jcr4S00561.60, Jcr4S03081.30, Jcr4S00804.30, Jcr4S09960.10, Jcr4S12651.20, Jcr4S26539.20, Jcr4S03232.30, Jcr4S01291.70, Jcr4S00042.10, Jcr4S19075.20, Jcr4S01416.10, Jcr4S00081.40, Jcr4S06197.30, Jcr4S08981.30, Jcr4S00566.40, Jcr4S01622.30, Jcr4S04065.30, Jcr4U36389.10, Jcr4S00097.60, Jcr4S00867.100, Jcr4S00433.90, Jcr4S09885.10,
Jcr4S08989.20, Jcr4S03535.10, Jcr4S13797.20, Jcr4S00051.70, Jcr4S09790.20, Jcr4S07539.20, Jcr4S03344.10, Jcr4S00982.170, Jcr4S00855.90, Jcr4S22775.10, Jcr4S03410.20, Jcr4U31772.10, Jcr4S01478.80, Jcr4S00844.40, Jcr4S05570.10, Jcr4S07915.10, Jcr4S02405.20, Jcr4S04023.40, Jcr4S11982.30, Jcr4S24478.10, Jcr4S00849.10, Jcr4S04214.10, Jcr4S04852.40, Jcr4S03427.10, Jcr4S00547.50,
Jcr4S01121.100, Jcr4S04308.20, Jcr4S09259.10, Jcr4S15812.10, Jcr4S00331.50, Jcr4S01792.60, Jcr4S01927.70, Jcr4S00388.30, Jcr4S25426.20, Jcr4S04709.10, Jcr4S00632.20, Jcr4S02329.50, Jcr4S21587.10, Jcr4S10538.10, Jcr4S01823.30, Jcr4S01861.20, Jcr4S02846.10, Jcr4S01291.80, Jcr4S01478.60, Jcr4S15265.10, Jcr4S26720.10, Jcr4S00063.150, Jcr4S06369.20, Jcr4S16371.10, Jcr4S00395.100,
Jcr4S00538.60, Jcr4S06393.50, Jcr4S06529.20, Jcr4S00893.60, Jcr4S14334.10, Jcr4U30470.20, Jcr4S24557.10, Jcr4S19049.20, Jcr4S02107.30, Jcr4S05087.20, Jcr4S01527.30, Jcr4U37290.10, Jcr4S09883.10

Regulon: Jcr4S03701.20 targets
